Organism: Rhizobacter gummiphilus NS21, genome GCF_002116905.1 (Betaproteobacteria); 9 of 9 orthologous groups of one pathway present.

- NadB, Aspartate oxidase (COG0029; EC 1.4.3.16): A4W93_RS15720 (WP_085751501.1, 549 aa), A4W93_RS27855 (WP_085753710.1, 552 aa)
- NadA, Quinolinate synthase (COG0379; EC 2.5.1.72): A4W93_RS15700 (WP_085751497.1, 368 aa)
- NadC, Nicotinate-nucleotide pyrophosphorylase (COG0157; EC 2.4.2.19): A4W93_RS15705 (WP_085751498.1, 288 aa)
- PncB, Nicotinate phosphoribosyltransferase (COG1488; EC 6.3.4.21): A4W93_RS24710 (WP_085753142.1, 395 aa)
- NadD, Nicotinate mononucleotide adenylyltransferase (COG1057; EC 2.7.7.18): A4W93_RS11335 (WP_085750705.1, 197 aa)
- NadE, NAD+ synthase (COG0171; EC 6.3.1.5): A4W93_RS10770 (WP_085754122.1, 557 aa), A4W93_RS24705 (WP_085753141.1, 566 aa), A4W93_RS26960 (WP_085753548.1, 328 aa)
- NadR, Nicotinamide mononucleotide adenylyltransferase (COG1056; EC 2.7.7.1): A4W93_RS24700 (WP_085753140.1, 349 aa)
- PncC, Nicotinamide mononucleotide deamidase (COG1546; EC 3.5.1.42): A4W93_RS00950 (WP_237357658.1, 194 aa), A4W93_RS00965 (WP_257790070.1, 203 aa), A4W93_RS26850 (WP_237357826.1, 162 aa)
- NadR3, Ribosylnicotinamide kinase (COG3172; EC 2.7.1.22): A4W93_RS09045 (WP_085750304.1, 209 aa), A4W93_RS28295 (WP_085753786.1, 328 aa)

Pathway or system: NAD biosynthesis.
